One subsystem of Path2Models BMID000000140991, a genome-scale metabolic model of Schistosoma mansoni: 15 reactions and 11 genes.
The model assigns no subsystems; reactions are grouped by the KEGG pathway of their KEGG reaction, so a group may be only a fragment of its pathway. Arrows are two-way because the pipeline did not curate directions.

1. Palmitate:CoA ligase (AMP-forming), EC 6.2.1.12, 6.2.1.3
   diphosphate(3-) + AMP + palmitoyl-CoA <-> palmitate + CoA + ATP  (intracellular)
   Genes: Smp_103160_1 or Smp_103160_2 or Smp_175090_3 or Smp_142970

2. R07763, EC 1.1.1.100
   H(+) + 3-Oxostearoyl-[acp] + NADPH <-> 3-Hydroxyoctadecanoyl-[acp] + NADP(+)  (intracellular)
   Genes: Smp_009430

3. R07764, EC 4.2.1.134
   H2O + (2E)-Octadecenoyl-[acp] <-> 3-Hydroxyoctadecanoyl-[acp]  (intracellular)
   Genes: Smp_022700_2 or Smp_022700_5

4. R07765, EC 1.3.1.93
   H(+) + NADH(2-) + (2E)-Octadecenoyl-[acp] <-> Octadecanoyl-[acyl-carrier protein] + NAD(+)  (intracellular)
   Genes: Smp_081820_3

5. acetyl-CoA:[acyl-carrier-protein] S-acetyltransferase, EC 2.3.1.179, 2.3.1.180, 2.3.1.38, 2.3.1.41, 2.3.1.85, 2.3.1.86
   CoA + acetyl-[acyl-carrier protein] <-> acetyl-CoA(4-) + holo-[acyl-carrier protein]  (intracellular)

6. R07762, EC 2.3.1.179, 2.3.1.199, 2.3.1.41
   CO(2) + 3-Oxostearoyl-[acp] + holo-[acyl-carrier protein] <-> carboxyacetyl-[acyl-carrier protein] + palmitoyl-[acyl-carrier protein]  (intracellular)
   Genes: Smp_009150_2

7. Tetradecanoyl-[acyl-carrier protein]:malonyl-[acyl-carrier-protein] C-acyltransferase (decarboxylating), EC 2.3.1.179, 2.3.1.180, 2.3.1.41, 2.3.1.85, 2.3.1.86
   CO(2) + 3-oxopalmitoyl-[acyl-carrier protein] + holo-[acyl-carrier protein] <-> carboxyacetyl-[acyl-carrier protein] + myristoyl-[acyl-carrier protein]  (intracellular)
   Genes: Smp_009150_2

8. dodecanoyl-[acyl-carrier-protein]:malonyl-[acyl-carrier-protein] C-acyltransferase (decarboxylating), EC 2.3.1.179, 2.3.1.180, 2.3.1.41, 2.3.1.85, 2.3.1.86
   CO(2) + 3-Oxotetradecanoyl-[acp] + holo-[acyl-carrier protein] <-> carboxyacetyl-[acyl-carrier protein] + a dodecanoyl-[acp]  (intracellular)
   Genes: Smp_009150_2

9. Decanoyl-[acyl-carrier protein]:malonyl-[acyl-carrier-protein] C-acyltransferase (decarboxylating), EC 2.3.1.179, 2.3.1.180, 2.3.1.41, 2.3.1.85, 2.3.1.86
   CO(2) + 3-Oxododecanoyl-[acp] + holo-[acyl-carrier protein] <-> decanoyl-[acyl-carrier protein] + carboxyacetyl-[acyl-carrier protein]  (intracellular)
   Genes: Smp_009150_2

10. Octanoyl-[acyl-carrier protein]:malonyl-[acyl-carrier-protein] C-acyltransferase (decarboxylating), EC 2.3.1.179, 2.3.1.180, 2.3.1.41, 2.3.1.85, 2.3.1.86
   CO(2) + 3-Oxodecanoyl-[acp] + holo-[acyl-carrier protein] <-> carboxyacetyl-[acyl-carrier protein] + octanoyl-[acyl-carrier protein]  (intracellular)
   Genes: Smp_009150_2

11. hexanoyl-[acyl-carrier protein]:malonyl-[acyl-carrier-protein] C-acyltransferase (decarboxylating), EC 2.3.1.179, 2.3.1.180, 2.3.1.41, 2.3.1.85, 2.3.1.86
   CO(2) + 3-Oxooctanoyl-[acp] + holo-[acyl-carrier protein] <-> carboxyacetyl-[acyl-carrier protein] + Hexanoyl-[acp]  (intracellular)
   Genes: Smp_009150_2

12. butyryl-[acyl-carrier protein]:malonyl-[acyl-carrier-protein] C-acyltransferase (decarboxylating), EC 2.3.1.179, 2.3.1.180, 2.3.1.41, 2.3.1.85, 2.3.1.86
   CO(2) + 3-Oxohexanoyl-[acp] + holo-[acyl-carrier protein] <-> carboxyacetyl-[acyl-carrier protein] + Butyryl-[acp]  (intracellular)
   Genes: Smp_009150_2

13. Malonyl-CoA:[acyl-carrier-protein] S-malonyltransferase, EC 2.3.1.0, 2.3.1.39, 2.3.1.85, 2.3.1.86
   CoA + carboxyacetyl-[acyl-carrier protein] <-> malonyl-CoA(5-) + holo-[acyl-carrier protein]  (intracellular)
   Genes: Smp_072090_4

14. Acyl-[acyl-carrier-protein]:malonyl-[acyl-carrier-protein] C-acyltransferase (decarboxylating), EC 2.3.1.179, 2.3.1.180, 2.3.1.41, 2.3.1.85, 2.3.1.86
   acetyl-[acyl-carrier protein] + carboxyacetyl-[acyl-carrier protein] <-> acetoacetyl-[acyl-carrier protein] + CO(2) + holo-[acyl-carrier protein]  (intracellular)
   Genes: Smp_009150_2

15. Acetyl-CoA:carbon-dioxide ligase (ADP-forming), EC 6.4.1.2
   H(+) + malonyl-CoA(5-) + ADP + phosphate <-> acetyl-CoA(4-) + ATP + bicarbonate  (intracellular)
   Genes: Smp_123710

Subsystem: Fatty acid biosynthesis